Organism: Acer truncatum
Source: MapMan bin assignment (PLAZA 5.0)

UBP deubiquitinase activities (23):
Atru.chr3.3090 Atru.chr12.843 Atru.chr4.1691 Atru.chr7.1979 Atru.chr4.1690 Atru.chr11.2505 Atru.chr7.119 Atru.chr7.2609_Atru.chr7.2610 Atru.chr9.1860 Atru.chr2.1804 Atru.chr3.1289 Atru.chr13.1030 Atru.chr4.714 Atru.chr1.3637 Atru.chr3.3054 Atru.chr8.1187 Atru.chr1.1293 Atru.chr8.1306 Atru.chr3.3045 Atru.chr12.1146 Atru.chr7.2547 Atru.chr3.3075 Atru.chr8.1250

OTU deubiquitinase activities (13):
Atru.chr12.962, Atru.chr1.939, Atru.chr12.823, Atru.chr4.1184, Atru.chr8.970, Atru.chr8.2138, Atru.chr8.1835, Atru.chr11.2289, Atru.chr3.3584, Atru.chr12.1413, Atru.chr6.2733, Atru.chr3.3173, Atru.chr3.290

UCH deubiquitinase activities (2):
Atru.chr9.1245, Atru.chr2.210

MapMan bin: Protein homeostasis > ubiquitin-proteasome system > ubiquitin-fold protein deconjugation > ubiquitin deconjugation
Identifier: 19.2.3.1
Parent bin: Protein homeostasis > ubiquitin-proteasome system > ubiquitin-fold protein deconjugation
Child terms with annotated genes: Protein homeostasis > ubiquitin-proteasome system > ubiquitin-fold protein deconjugation > ubiquitin deconjugation > UBP deubiquitinase activities (23); Protein homeostasis > ubiquitin-proteasome system > ubiquitin-fold protein deconjugation > ubiquitin deconjugation > OTU deubiquitinase activities (13); Protein homeostasis > ubiquitin-proteasome system > ubiquitin-fold protein deconjugation > ubiquitin deconjugation > UCH deubiquitinase activities (2)
